AGORA2 Campylobacter curvus DSM 6644: Glycerophospholipid metabolism (part 2 of 2)
Organism: Campylobacter curvus DSM 6644
135 reactions and 40 genes.

67. anteisopentadecanoyl-CDPdiacylglycerol-serine O-phosphatidyltransferase (PSSAAI15), EC 2.7.8.8
   CDP-1,2-dianteisopentadecanoylglycerol (12-methyl-tetradecanoyl, anteiso-C15) + L-serine => CMP + proton + Phosphatidylserine (12-methyl-tetradecanoyl, anteiso-C15)  (cytosol)
   Genes: pssA [WP_009651056.1] or C514_RS0106605
   MetaNetX MNXR28687

68. anteisopentadecanoyl-phosphatidylserine decarboxylase (PSDAI15), EC 4.1.1.65
   proton + Phosphatidylserine (12-methyl-tetradecanoyl, anteiso-C15) => Carbon dioxide + Phosphatidylethanolamine (12-methyl-tetradecanoyl, anteiso-C15)  (cytosol)
   Genes: C514_RS0106610 or CCVT_RS02155 [WP_018136954.1] or C514_RS0105465 or CCVT_RS03270 [WP_018136757.1]
   MetaNetX MNXR28693

69. anteisopentadecanoyl-glycerol-3-phosphate O-acyltransferase (G3PATAI15), EC 2.3.1.15
   fa4coa,Anteiso-C15:0 CoA Anteisopentadecanoyl-CoA + Glycerol 3-phosphate + proton => 1-anteisopentadecanoyl-sn-glycerol 3-phosphate (12-methyl-tetradecanoyl, anteiso-C15) + Coenzyme A  (cytosol)
   Genes: plsY [WP_018136068.1] or (C514_RS0101345 and C514_RS0101320)
   MetaNetX MNXR28666

70. anteisoheptadecanoyl-1-acylglycerol-3-phosphate O-acyltransferase (ACOAAGPATAI17), EC 2.3.1.51
   1-anteisoheptadecanoyl-sn-glycerol 3-phosphate (14-methyl-hexadecanoyl, anteiso-C17) + fa12coa,Anteiso-C17:0 CoA Anteisoheptadecanoyl-CoA => Coenzyme A + 1,2-dianteisoheptadecanoyl-sn-glycerol 3-phosphate (14-methyl-hexadecanoyl, anteiso-C17)  (cytosol)
   Genes: CCVT_RS02340 [WP_018136920.1] or CCVT_RS05075 [WP_018136336.1] or C514_RS0102985 or C514_RS0106490
   MetaNetX MNXR28671

71. anteisoheptadecanoyl-phosphatidate cytidylyltransferase (DASYNAI17), EC 2.7.7.41
   CTP + proton + 1,2-dianteisoheptadecanoyl-sn-glycerol 3-phosphate (14-methyl-hexadecanoyl, anteiso-C17) => CDP-1,2-dianteisoheptadecanoylglycerol (14-methyl-hexadecanoyl, anteiso-C17) + Diphosphate  (cytosol)
   Genes: CCVT_RS02270 [WP_018136934.1] or CCVT_RS08460 [WP_018135933.1] or C514_RS0100555 or C514_RS0106485
   MetaNetX MNXR80502

72. anteisoheptadecanoyl-CDPdiacylglycerolsn-glycerol-3-phosphate 3-phosphatidyltransferase (PGSAAI17), EC 2.7.8.5
   CDP-1,2-dianteisoheptadecanoylglycerol (14-methyl-hexadecanoyl, anteiso-C17) + Glycerol 3-phosphate => CMP + proton + Phosphatidylglycerophosphate (14-methyl-hexadecanoyl, anteiso-C17)  (cytosol)
   Genes: C514_RS0102425 or C514_RS0106495 or pgsA [WP_009650764.1]
   MetaNetX MNXR28717

73. anteisoheptadecanoyl-Phosphatidylglycerophosphate phosphohydrolase (PGPPAI17), EC 3.1.3.27
   Water + Phosphatidylglycerophosphate (14-methyl-hexadecanoyl, anteiso-C17) => Phosphatidylglycerol (14-methyl-hexadecanoyl, anteiso-C17) + hydrogenphosphate  (cytosol)
   Genes: CCVT_RS06745 [WP_018136224.1] or C514_RS0102315
   MetaNetX MNXR28723

74. anteisoheptadecanoyl-CDPdiacylglycerol-serine O-phosphatidyltransferase (PSSAAI17), EC 2.7.8.8
   CDP-1,2-dianteisoheptadecanoylglycerol (14-methyl-hexadecanoyl, anteiso-C17) + L-serine => CMP + proton + Phosphatidylserine (14-methyl-hexadecanoyl, anteiso-C17)  (cytosol)
   Genes: C514_RS0106605 or pssA [WP_009651056.1]
   MetaNetX MNXR28684

75. anteisoheptadecanoyl-phosphatidylserine decarboxylase (PSDAI17), EC 4.1.1.65
   proton + Phosphatidylserine (14-methyl-hexadecanoyl, anteiso-C17) => Carbon dioxide + Phosphatidylethanolamine (14-methyl-hexadecanoyl, anteiso-C17)  (cytosol)
   Genes: CCVT_RS03270 [WP_018136757.1] or C514_RS0105465 or C514_RS0106610 or CCVT_RS02155 [WP_018136954.1]
   MetaNetX MNXR28690

76. anteisoheptadecanoyl-glycerol-3-phosphate O-acyltransferase (G3PATAI17), EC 2.3.1.15
   fa12coa,Anteiso-C17:0 CoA Anteisoheptadecanoyl-CoA + Glycerol 3-phosphate => 1-anteisoheptadecanoyl-sn-glycerol 3-phosphate (14-methyl-hexadecanoyl, anteiso-C17) + Coenzyme A  (cytosol)
   Genes: plsY [WP_018136068.1] or (C514_RS0101320 and C514_RS0101345)
   MetaNetX MNXR28663

77. N-Acyl-L-amino-acid amidohydrolase (ALAAH)
   N-Acyl-L-amino acid + Water <=> R total + proton + L-2-Amino acid  (cytosol)
   Genes: dapE [WP_018136898.1]

78. Choline dehydrogenase (NADP) (CHOLDH)
   Choline + Nicotinamide adenine dinucleotide phosphate <=> betaine aldehyde + proton + Nicotinamide adenine dinucleotide phosphate - reduced  (cytosol)
   Genes: CCVT_RS05940 [WP_009651426.1] or C514_RS0103895 or CCVT_RS08300 [WP_018135962.1]

79. diacylglycerol kinase (n-C12:0) (DAGK120), EC 2.7.1.107
   1,2-Diacyl-sn-glycerol (didodecanoyl, n-C12:0) + ATP => ADP + proton + 1,2-didodecanoyl-sn-glycerol 3-phosphate  (cytosol)
   Genes: CCVT_RS00520 [WP_018137338.1] or C514_RS0108830
   MetaNetX MNXR94179

80. CDP-diacylglycerol synthetase (n-C12:0) (DASYN120), EC 2.7.7.41
   CTP + proton + 1,2-didodecanoyl-sn-glycerol 3-phosphate => CDP-1,2-didodecanoylglycerol + Diphosphate  (cytosol)
   Genes: CCVT_RS02270 [WP_018136934.1] or CCVT_RS08460 [WP_018135933.1] or C514_RS0100555 or C514_RS0106485
   MetaNetX MNXR68647

81. Phosphatidylglycerol synthase (n-C12:0) (PGSA120), EC 2.7.8.5
   CDP-1,2-didodecanoylglycerol + Glycerol 3-phosphate => CMP + proton + Phosphatidylglycerophosphate (didodecanoyl, n-C12:0)  (cytosol)
   Genes: C514_RS0106495 or C514_RS0102425 or pgsA [WP_009650764.1]
   MetaNetX MNXR69692

82. phosphatidylglycerol phosphate phosphatase (n-C14:0) (PGPP120), EC 3.1.3.27
   Water + Phosphatidylglycerophosphate (didodecanoyl, n-C12:0) => Phosphatidylglycerol (didodecanoyl, n-C12:0) + hydrogenphosphate  (cytosol)
   Genes: C514_RS0102315 or CCVT_RS06745 [WP_018136224.1]
   MetaNetX MNXR69680

83. Phosphatidylserine syntase (n-C12:0) (PSSA120), EC 2.7.8.8
   CDP-1,2-didodecanoylglycerol + L-serine => CMP + proton + phosphatidylserine (didodecanoyl, n-C12:0)  (cytosol)
   Genes: C514_RS0106605 or pssA [WP_009651056.1]
   MetaNetX MNXR69812

84. Phosphatidylserine decarboxylase (n-C12:0) (PSD120), EC 4.1.1.65
   proton + phosphatidylserine (didodecanoyl, n-C12:0) => Carbon dioxide + phosphatidylethanolamine (didodecanoyl, n-C12:0)  (cytosol)
   Genes: CCVT_RS02155 [WP_018136954.1] or C514_RS0106610 or C514_RS0105465 or CCVT_RS03270 [WP_018136757.1]
   MetaNetX MNXR84034

85. diacylglycerol kinase (n-C14:0) (DAGK140), EC 2.7.1.107
   1,2-Diacyl-sn-glycerol (ditetradecanoyl, n-C14:0) + ATP => ADP + proton + 1,2-ditetradecanoyl-sn-glycerol 3-phosphate  (cytosol)
   Genes: C514_RS0108830 or CCVT_RS00520 [WP_018137338.1]
   MetaNetX MNXR94180

86. diacylglycerol kinase (n-C14:1) (DAGK141), EC 2.7.1.107
   1,2-Diacyl-sn-glycerol (ditetradec-7-enoyl, n-C14:1) + ATP => ADP + proton + 1,2-ditetradec-7-enoyl-sn-glycerol 3-phosphate  (cytosol)
   Genes: C514_RS0108830 or CCVT_RS00520 [WP_018137338.1]
   MetaNetX MNXR94181

87. CDP-diacylglycerol synthetase (n-C14:1) (DASYN141), EC 2.7.7.41
   CTP + proton + 1,2-ditetradec-7-enoyl-sn-glycerol 3-phosphate => CDP-1,2-ditetradec-7-enoylglycerol + Diphosphate  (cytosol)
   Genes: CCVT_RS02270 [WP_018136934.1] or C514_RS0100555 or CCVT_RS08460 [WP_018135933.1] or C514_RS0106485
   MetaNetX MNXR68649

88. Phosphatidylglycerol synthase (n-C14:1) (PGSA141), EC 2.7.8.5
   CDP-1,2-ditetradec-7-enoylglycerol + Glycerol 3-phosphate => CMP + proton + Phosphatidylglycerophosphate (ditetradec-7-enoyl, n-C14:1)  (cytosol)
   Genes: C514_RS0102425 or C514_RS0106495 or pgsA [WP_009650764.1]
   MetaNetX MNXR69694

89. phosphatidylglycerol phosphate phosphatase (n-C14:1) (PGPP141), EC 3.1.3.27
   Water + Phosphatidylglycerophosphate (ditetradec-7-enoyl, n-C14:1) => Phosphatidylglycerol (ditetradec-7-enoyl, n-C14:1) + hydrogenphosphate  (cytosol)
   Genes: CCVT_RS06745 [WP_018136224.1] or C514_RS0102315
   MetaNetX MNXR94244

90. Phosphatidylserine syntase (n-C14:1) (PSSA141), EC 2.7.8.8
   CDP-1,2-ditetradec-7-enoylglycerol + L-serine => CMP + proton + phosphatidylserine (ditetradec-7-enoyl, n-C14:1)  (cytosol)
   Genes: C514_RS0106605 or pssA [WP_009651056.1]
   MetaNetX MNXR69814

91. Phosphatidylserine decarboxylase (n-C14:1) (PSD141), EC 4.1.1.65
   proton + phosphatidylserine (ditetradec-7-enoyl, n-C14:1) => Carbon dioxide + phosphatidylethanolamine (ditetradec-7-enoyl, n-C14:1)  (cytosol)
   Genes: CCVT_RS03270 [WP_018136757.1] or C514_RS0105465 or CCVT_RS02155 [WP_018136954.1] or C514_RS0106610
   MetaNetX MNXR94266

92. diacylglycerol kinase (n-C16:0) (DAGK160), EC 2.7.1.107
   1,2-Diacyl-sn-glycerol (dihexadecanoyl, n-C16:0) + ATP => ADP + proton + 1,2-dihexadecanoyl-sn-glycerol 3-phosphate  (cytosol)
   Genes: C514_RS0108830 or CCVT_RS00520 [WP_018137338.1]
   MetaNetX MNXR82117

93. diacylglycerol kinase (n-C16:1) (DAGK161), EC 2.7.1.107
   1,2-Diacyl-sn-glycerol (dihexadec-9-enoyl, n-C16:1) + ATP => ADP + proton + 1,2-dihexadec-9-enoyl-sn-glycerol 3-phosphate  (cytosol)
   Genes: CCVT_RS00520 [WP_018137338.1] or C514_RS0108830
   MetaNetX MNXR94182

94. CDP-diacylglycerol synthetase (n-C16:1) (DASYN161), EC 2.7.7.41
   CTP + proton + 1,2-dihexadec-9-enoyl-sn-glycerol 3-phosphate => CDP-1,2-dihexadec-9-enoylglycerol + Diphosphate  (cytosol)
   Genes: C514_RS0106485 or CCVT_RS08460 [WP_018135933.1] or C514_RS0100555 or CCVT_RS02270 [WP_018136934.1]
   MetaNetX MNXR68652

95. Phosphatidylglycerol synthase (n-C16:1) (PGSA161), EC 2.7.8.5
   CDP-1,2-dihexadec-9-enoylglycerol + Glycerol 3-phosphate => CMP + proton + Phosphatidylglycerophosphate (dihexadec-9-enoyl, n-C16:1)  (cytosol)
   Genes: pgsA [WP_009650764.1] or C514_RS0106495 or C514_RS0102425
   MetaNetX MNXR69697

96. phosphatidylglycerol phosphate phosphatase (n-C16:1) (PGPP161), EC 3.1.3.27
   Water + Phosphatidylglycerophosphate (dihexadec-9-enoyl, n-C16:1) => Phosphatidylglycerol (dihexadec-9-enoyl, n-C16:1) + hydrogenphosphate  (cytosol)
   Genes: CCVT_RS06745 [WP_018136224.1] or C514_RS0102315
   MetaNetX MNXR69685

97. Phosphatidylserine syntase (n-C16:1) (PSSA161), EC 2.7.8.8
   CDP-1,2-dihexadec-9-enoylglycerol + L-serine => CMP + proton + phosphatidylserine (dihexadec-9-enoyl, n-C16:1)  (cytosol)
   Genes: pssA [WP_009651056.1] or C514_RS0106605
   MetaNetX MNXR69816

98. Phosphatidylserine decarboxylase (n-C16:1) (PSD161), EC 4.1.1.65
   proton + phosphatidylserine (dihexadec-9-enoyl, n-C16:1) => Carbon dioxide + phosphatidylethanolamine (dihexadec-9enoyl, n-C16:1)  (cytosol)
   Genes: C514_RS0105465 or CCVT_RS03270 [WP_018136757.1] or CCVT_RS02155 [WP_018136954.1] or C514_RS0106610
   MetaNetX MNXR84036

99. diacylglycerol kinase (n-C18:0) (DAGK180), EC 2.7.1.107
   1,2-Diacyl-sn-glycerol (dioctadecanoyl, n-C18:0) + ATP => ADP + proton + 1,2-dioctadecanoyl-sn-glycerol 3-phosphate  (cytosol)
   Genes: C514_RS0108830 or CCVT_RS00520 [WP_018137338.1]
   MetaNetX MNXR94183

100. diacylglycerol kinase (n-C18:1) (DAGK181), EC 2.7.1.107
   1,2-Diacyl-sn-glycerol (dioctadec-11-enoyl, n-C18:1) + ATP => ADP + proton + 1,2-dioctadec-11-enoyl-sn-glycerol 3-phosphate  (cytosol)
   Genes: C514_RS0108830 or CCVT_RS00520 [WP_018137338.1]
   MetaNetX MNXR94184

101. CDP-diacylglycerol synthetase (n-C18:1) (DASYN181), EC 2.7.7.41
   CTP + proton + 1,2-dioctadec-11-enoyl-sn-glycerol 3-phosphate => CDP-1,2-dioctadec-11-enoylglycerol + Diphosphate  (cytosol)
   Genes: CCVT_RS02270 [WP_018136934.1] or C514_RS0106485 or CCVT_RS08460 [WP_018135933.1] or C514_RS0100555
   MetaNetX MNXR68654

102. Phosphatidylglycerol synthase (n-C18:1) (PGSA181), EC 2.7.8.5
   CDP-1,2-dioctadec-11-enoylglycerol + Glycerol 3-phosphate => CMP + proton + Phosphatidylglycerophosphate (dioctadec-11-enoyl, n-C18:1)  (cytosol)
   Genes: C514_RS0102425 or C514_RS0106495 or pgsA [WP_009650764.1]
   MetaNetX MNXR69699

103. phosphatidylglycerol phosphate phosphatase (n-C18:1) (PGPP181), EC 3.1.3.27
   Water + Phosphatidylglycerophosphate (dioctadec-11-enoyl, n-C18:1) => Phosphatidylglycerol (dioctadec-11-enoyl, n-C18:1) + hydrogenphosphate  (cytosol)
   Genes: C514_RS0102315 or CCVT_RS06745 [WP_018136224.1]
   MetaNetX MNXR69687

104. Phosphatidylserine syntase (n-C18:1) (PSSA181), EC 2.7.8.8
   CDP-1,2-dioctadec-11-enoylglycerol + L-serine => CMP + proton + phosphatidylserine (dioctadec-11-enoyl, n-C18:1)  (cytosol)
   Genes: pssA [WP_009651056.1] or C514_RS0106605
   MetaNetX MNXR69818

105. Phosphatidylserine decarboxylase (n-C18:1) (PSD181), EC 4.1.1.65
   proton + phosphatidylserine (dioctadec-11-enoyl, n-C18:1) => Carbon dioxide + phosphatidylethanolamine (dioctadec-11-enoyl, n-C18:1)  (cytosol)
   Genes: CCVT_RS03270 [WP_018136757.1] or C514_RS0105465 or C514_RS0106610 or CCVT_RS02155 [WP_018136954.1]
   MetaNetX MNXR69807

106. Ethanolamine-Phosphate Cytidylyltransferase (EPCTX), EC 2.7.7.14
   (2-Aminoethyl)phosphonate + CTP + proton => CMP-2-aminoethylphosphonate + Diphosphate  (cytosol)
   Genes: C514_RS0106860

107. glycerol-3-phosphate acyltransferase (C12:0) (G3PAT120), EC 2.3.1.15
   Dodecanoyl-ACP (n-C12:0ACP) + Glycerol 3-phosphate => 1-acyl-sn-glycerol 3-phosphate(2-) + acyl carrier protein  (cytosol)
   Genes: plsY [WP_018136068.1] or (C514_RS0101320 and C514_RS0101345)
   MetaNetX MNXR55513

108. 1-tetradecanoyl-sn-glycerol 3-phosphate O-acyltransferase (n-C12:0) (AGPAT120), EC 2.3.1.51
   1-acyl-sn-glycerol 3-phosphate(2-) + Dodecanoyl-ACP (n-C12:0ACP) => acyl carrier protein + 1,2-didodecanoyl-sn-glycerol 3-phosphate  (cytosol)
   Genes: CCVT_RS05075 [WP_018136336.1] or CCVT_RS02340 [WP_018136920.1] or C514_RS0106490 or C514_RS0102985
   MetaNetX MNXR68311

109. glycerol-3-phosphate acyltransferase (C14:0) (G3PAT140), EC 2.3.1.15
   Glycerol 3-phosphate + Myristoyl-ACP (n-C14:0ACP) => 1-tetradecanoyl-sn-glycerol 3-phosphate + acyl carrier protein  (cytosol)
   Genes: plsY [WP_018136068.1] or (C514_RS0101320 and C514_RS0101345)
   MetaNetX MNXR69065

110. 1-tetradecanoyl-sn-glycerol 3-phosphate O-acyltransferase (n-C14:0) (AGPAT140), EC 2.3.1.51
   1-tetradecanoyl-sn-glycerol 3-phosphate + Myristoyl-ACP (n-C14:0ACP) => acyl carrier protein + 1,2-ditetradecanoyl-sn-glycerol 3-phosphate  (cytosol)
   Genes: CCVT_RS05075 [WP_018136336.1] or CCVT_RS02340 [WP_018136920.1] or C514_RS0106490 or C514_RS0102985
   MetaNetX MNXR81582

111. glycerol-3-phosphate acyltransferase (C14:1) (G3PAT141), EC 2.3.1.15
   Glycerol 3-phosphate + cis-tetradec-7-enoyl-[acyl-carrier protein] (n-C14:1) => 1-tetradec-7-enoyl-sn-glycerol 3-phosphate + acyl carrier protein  (cytosol)
   Genes: plsY [WP_018136068.1] or (C514_RS0101345 and C514_RS0101320)
   MetaNetX MNXR69066

112. 1-tetradec-7-enoyl-sn-glycerol 3-phosphate O-acyltransferase (n-C14:1) (AGPAT141), EC 2.3.1.51
   1-tetradec-7-enoyl-sn-glycerol 3-phosphate + cis-tetradec-7-enoyl-[acyl-carrier protein] (n-C14:1) => acyl carrier protein + 1,2-ditetradec-7-enoyl-sn-glycerol 3-phosphate  (cytosol)
   Genes: CCVT_RS05075 [WP_018136336.1] or CCVT_RS02340 [WP_018136920.1] or C514_RS0106490 or C514_RS0102985
   MetaNetX MNXR68313

113. glycerol-3-phosphate acyltransferase (C16:0) (G3PAT160), EC 2.3.1.15
   Glycerol 3-phosphate + Palmitoyl-ACP (n-C16:0ACP) => 1-hexadecanoyl-sn-glycerol 3-phosphate + acyl carrier protein  (cytosol)
   Genes: plsY [WP_018136068.1] or (C514_RS0101345 and C514_RS0101320)
   MetaNetX MNXR69067

114. 1-hexadecanoyl-sn-glycerol 3-phosphate O-acyltransferase (n-C16:0) (AGPAT160), EC 2.3.1.51
   1-hexadecanoyl-sn-glycerol 3-phosphate + Palmitoyl-ACP (n-C16:0ACP) => acyl carrier protein + 1,2-dihexadecanoyl-sn-glycerol 3-phosphate  (cytosol)
   Genes: CCVT_RS05075 [WP_018136336.1] or CCVT_RS02340 [WP_018136920.1] or C514_RS0106490 or C514_RS0102985
   MetaNetX MNXR81583

115. glycerol-3-phosphate acyltransferase (C16:1) (G3PAT161), EC 2.3.1.15
   Glycerol 3-phosphate + cis-hexadec-9-enoyl-[acyl-carrier protein] (n-C16:1) => 1-hexadec-9-enoyl-sn-glycerol 3-phosphate + acyl carrier protein  (cytosol)
   Genes: plsY [WP_018136068.1] or (C514_RS0101345 and C514_RS0101320)
   MetaNetX MNXR82925

116. 1-hexadec-7-enoyl-sn-glycerol 3-phosphate O-acyltransferase (n-C16:1) (AGPAT161), EC 2.3.1.51
   1-hexadec-9-enoyl-sn-glycerol 3-phosphate + cis-hexadec-9-enoyl-[acyl-carrier protein] (n-C16:1) => acyl carrier protein + 1,2-dihexadec-9-enoyl-sn-glycerol 3-phosphate  (cytosol)
   Genes: C514_RS0102985 or C514_RS0106490 or CCVT_RS02340 [WP_018136920.1] or CCVT_RS05075 [WP_018136336.1]
   MetaNetX MNXR81585

117. glycerol-3-phosphate acyltransferase (C18:0) (G3PAT180), EC 2.3.1.15
   Glycerol 3-phosphate + Octadecanoyl-ACP (n-C18:0ACP) => 1-octadecanoyl-sn-glycerol 3-phosphate + acyl carrier protein  (cytosol)
   Genes: plsY [WP_018136068.1] or (C514_RS0101320 and C514_RS0101345)
   MetaNetX MNXR82926

118. 1-octadecanoyl-sn-glycerol 3-phosphate O-acyltransferase (n-C18:0) (AGPAT180), EC 2.3.1.51
   1-octadecanoyl-sn-glycerol 3-phosphate + Octadecanoyl-ACP (n-C18:0ACP) => acyl carrier protein + 1,2-dioctadecanoyl-sn-glycerol 3-phosphate  (cytosol)
   Genes: C514_RS0106490 or C514_RS0102985 or CCVT_RS05075 [WP_018136336.1] or CCVT_RS02340 [WP_018136920.1]
   MetaNetX MNXR81586

119. glycerol-3-phosphate acyltransferase (C18:1) (G3PAT181), EC 2.3.1.15
   Glycerol 3-phosphate + cis-octadec-11-enoyl-[acyl-carrier protein] (n-C18:1) => 1-octadec-11-enoyl-sn-glycerol 3-phosphate + acyl carrier protein  (cytosol)
   Genes: plsY [WP_018136068.1] or (C514_RS0101320 and C514_RS0101345)
   MetaNetX MNXR82928

120. 1-octadec-7-enoyl-sn-glycerol 3-phosphate O-acyltransferase (n-C18:1) (AGPAT181), EC 2.3.1.51
   1-octadec-11-enoyl-sn-glycerol 3-phosphate + cis-octadec-11-enoyl-[acyl-carrier protein] (n-C18:1) => acyl carrier protein + 1,2-dioctadec-11-enoyl-sn-glycerol 3-phosphate  (cytosol)
   Genes: CCVT_RS02340 [WP_018136920.1] or CCVT_RS05075 [WP_018136336.1] or C514_RS0102985 or C514_RS0106490
   MetaNetX MNXR81588

121. Glycerol-3-Phosphate Dehydrogenase (NAD) (G3PD1), EC 1.1.1.94
   Glycerol 3-phosphate + Nicotinamide adenine dinucleotide <=> Dihydroxyacetone phosphate + proton + Nicotinamide adenine dinucleotide - reduced  (cytosol)
   Genes: C514_RS0103310 or C514_RS0103310
   MetaNetX MNXR2438

122. Alkaline Phosphatase (ALKP), EC 3.1.3.1
   Dihydroxyacetone phosphate + Water => glycerone + hydrogenphosphate  (cytosol)
   Genes: C514_RS0107060
   MetaNetX MNXR662

123. dihydroxyacetone kinase (DHAK), EC 2.7.1.29
   ATP + glycerone => ADP + Dihydroxyacetone phosphate + proton  (cytosol)
   Genes: C514_RS0108005
   MetaNetX MNXR1537

124. glycerol-3-phosphate dehydrogenase (NADP) (G3PD2), EC 1.1.1.94
   Glycerol 3-phosphate + Nicotinamide adenine dinucleotide phosphate => Dihydroxyacetone phosphate + proton + Nicotinamide adenine dinucleotide phosphate - reduced  (cytosol)
   Genes: C514_RS0103310 or C514_RS0103310
   Rhea 11099; KEGG R00844; MetaNetX MNXR99877

125. glycerol-3-phosphate dehydrogenase (ubiquinone-8) (G3PD5), EC 1.1.99.5
   Glycerol 3-phosphate + Ubiquinone-8 => Dihydroxyacetone phosphate + Ubiquinol-8  (cytosol)
   Genes: CCVT_RS05365 [WP_018136393.1]
   MetaNetX MNXR69074

126. glycerol 3 phosphate dehydrogenase FAD irreversible (G3PD8i)
   Flavin adenine dinucleotide oxidized + Glycerol 3-phosphate => Dihydroxyacetone phosphate + Flavin adenine dinucleotide reduced  (cytosol)
   Genes: CCVT_RS05365 [WP_018136393.1]

127. anteisoheptadecanoyl-Diacylglycerol kinase (IAHDGK), EC 2.7.1.107
   1,2-Dianteisoheptadecanoyl-sn-glycerol + ATP => ADP + proton + 1,2-dianteisoheptadecanoyl-sn-glycerol 3-phosphate (14-methyl-hexadecanoyl, anteiso-C17)  (cytosol)
   Genes: CCVT_RS00520 [WP_018137338.1] or C514_RS0108830
   MetaNetX MNXR28711

128. anteisopentadecanoyl-Diacylglycerol kinase (IAPDGK), EC 2.7.1.107
   1,2-Dianteisopentadecanoyl-sn-glycerol + ATP => ADP + proton + 1,2-dianteisopentadecanoyl-sn-glycerol 3-phosphate (12-methyl-tetradecanoyl, anteiso-C15)  (cytosol)
   Genes: CCVT_RS00520 [WP_018137338.1] or C514_RS0108830
   MetaNetX MNXR28714

129. isoheptadecanoyl-Diacylglycerol kinase (IHDGK), EC 2.7.1.107
   1,2-Diisoheptadecanoyl-sn-glycerol + ATP => ADP + proton + 1,2-diisoheptadecanoyl-sn-glycerol 3-phosphate (15-methyl-hexadecanoyl, iso-C17)  (cytosol)
   Genes: CCVT_RS00520 [WP_018137338.1] or C514_RS0108830
   MetaNetX MNXR28710

130. isohexadecanoyl-Diacylglycerol kinase (IHXDGK), EC 2.7.1.107
   1,2-Diisohexadecanoyl-sn-glycerol + ATP => ADP + proton + 1,2-diisohexadecanoyl-sn-glycerol 3-phosphate (14-methyl-pentadecanoyl, iso-C16)  (cytosol)
   Genes: C514_RS0108830 or CCVT_RS00520 [WP_018137338.1]
   MetaNetX MNXR28715

131. isopentadecanoyl-Diacylglycerol kinase (IPDGK), EC 2.7.1.107
   1,2-Diisopentadecanoyl-sn-glycerol + ATP => ADP + proton + 1,2-diisopentadecanoyl-sn-glycerol 3-phosphate (13-methyl-tetradecanoyl, iso-C15)  (cytosol)
   Genes: CCVT_RS00520 [WP_018137338.1] or C514_RS0108830
   MetaNetX MNXR28713

132. isotetradecanoyl-Diacylglycerol kinase (ITDGK), EC 2.7.1.107
   1,2-Diisotetradecanoyl-sn-glycerol + ATP => ADP + proton + 1,2-diisotetradecanoyl-sn-glycerol 3-phosphate (12-methyl-tridecanoyl, iso-C14)  (cytosol)
   Genes: C514_RS0108830 or CCVT_RS00520 [WP_018137338.1]
   MetaNetX MNXR28712

133. Lysolecithin 2,3-acylmutase (LPCHOL23AM)
   2-Acyl-Sn-Glycero-3-Phosphocholine <=> lysophosphatidylcholine  (cytosol)
   Genes: glmM [WP_009649458.1] or C514_RS0108805 or C514_RS0103925

134. Phosphoethanolamine Cytidyltransferase (PETHCT), EC 2.7.7.14
   CTP + O-phosphonatoethanaminium(1-) + proton => CDP-ethanolamine(1-) + Diphosphate  (cytosol)
   Genes: C514_RS0106860
   Rhea 24595; KEGG R02038; MetaNetX MNXR102498

135. Alkyl Acylglycerol Phosphoethanolamine Transferase (AGLPET)
   1-alkyl 2-acylglycerol + CDP-ethanolamine(1-) + proton => 1-alkyl 2-acylglycerol 3-phosphoethanolamine + CMP + Water  (cytosol)
   Genes: mraY [WP_018137022.1] or C514_RS0106970